One subsystem of AGORA2 Lactobacillus casei ERR2221237, a genome-scale metabolic model of Lactobacillus casei ERR2221237, version 2.01: 7 reactions and 5 genes.
Reactions are grouped by the subsystem they have in other AGORA2 strains.

reaction | equation | compartment | EC | gene rule | PMID
Acetyl-L,L-diaminopimelate aminotransferase | 2-Oxoglutarate + N6-Acetyl-LL-2,6-diaminoheptanedioate <-> N Acetyl L 2 amino 6 oxopimelate + L-glutamate | cytoplasm | 2.6.1.- | ERR2221237.contigs.RAST.CDS.2526 or ERR2221237.contigs.RAST.CDS.57 | -
N-acetyl-L,L-diaminopimelate deacetylase irreversible | H2O + N6-Acetyl-LL-2,6-diaminoheptanedioate -> LL-2,6-Diaminoheptanedioate + Acetate | cytoplasm | - | ERR2221237.contigs.RAST.CDS.1625 | -
diaminopimelate epimerase | LL-2,6-Diaminoheptanedioate <-> meso-2,6-Diaminoheptanedioate | cytoplasm | 5.1.1.7 | ERR2221237.contigs.RAST.CDS.1629 | -
diaminopimelate decarboxylase | meso-2,6-Diaminoheptanedioate + H+ -> CO2 + L-lysine | cytoplasm | 4.1.1.20 | ERR2221237.contigs.RAST.CDS.1627 | -
dihydrodipicolinate synthase | L-Aspartate 4-semialdehyde + Pyruvate -> 2,3-Dihydrodipicolinate + 2 H2O + H+ | cytoplasm | 4.3.3.7 | - | -
Dihydrodipicolinate reductase (NADPH), reversible | 2,3-Dihydrodipicolinate + H+ + NADPH <-> NADP+ + 2,3,4,5-Tetrahydrodipicolinate | cytoplasm | 1.3.1.26 | - | -
L-2-Amino-6-oxopimelate conversion to 2,3,4,5-Tetrahydrodipicolinate (spontaneous) | L-2-Amino-6-oxopimelate -> H2O + H+ + 2,3,4,5-Tetrahydrodipicolinate | cytoplasm | - | - | -

Subsystem: Lysine metabolism